alpha-Linolenic acid metabolism - Serratia rubidaea
KEGG pathway srz00592
Organism: Serratia rubidaea (Prokaryotes > Bacteria > Enterobacteria > Serratia)
Derived from the reference map by orthology, which does not show that the pathway is active here.
Class: Metabolism > Lipid metabolism

[Reactions]
  3-Oxo-OPC8-CoA => OPC6-CoA. OPC6-CoA + Acetyl-CoA <=> CoA + 3-Oxo-OPC8-CoA (R07891, EC 2.3.1.16). Catalysed by acetyl-CoA acyltransferase: AXX16_0290, AXX16_1905.
  3-Oxo-OPC6-CoA => OPC4-CoA. OPC4-CoA + Acetyl-CoA <=> CoA + 3-Oxo-OPC6-CoA (R07895, EC 2.3.1.16). Catalysed by acetyl-CoA acyltransferase: AXX16_0290, AXX16_1905.
  3-Oxo-OPC4-CoA => (+)-7-Isojasmonic acid CoA. (+)-7-Isojasmonic acid CoA + Acetyl-CoA <=> CoA + 3-Oxo-OPC4-CoA (R07899, EC 2.3.1.16). Catalysed by acetyl-CoA acyltransferase: AXX16_0290, AXX16_1905.
  Phosphatidylcholine => (9Z,12Z,15Z)-Octadecatrienoic acid. Phosphatidylcholine + H2O <=> 1-Acyl-sn-glycero-3-phosphocholine + (9Z,12Z,15Z)-Octadecatrienoic acid (R07859, EC 3.1.1.4). Catalysed by phospholipase A1/A2: AXX16_0364.
  Phosphatidylcholine => (9Z,12Z,15Z)-Octadecatrienoic acid. Phosphatidylcholine + H2O <=> 2-Acyl-sn-glycero-3-phosphocholine + (9Z,12Z,15Z)-Octadecatrienoic acid (R07860, EC 3.1.1.32). Catalysed by phospholipase A1/A2: AXX16_0364.
